A KEGG organism pathway
Organism: Lemur catta (Ring-tailed lemur) (Eukaryotes > Animals > Mammals > Primates)
Genes are placed on KEGG's reference pathway by orthology. The organism may not use every step.

[Interactions and regulation (reference wiring, genes placed by orthology)]
PEX1 is linked to PEX6 (relation type not given).
PEX6 is linked to PEX26 (relation type not given).
PEX7 is linked to PEX5L/PEX5 (relation type not given).
PEX5L/PEX5 is linked to PEX14 (relation type not given).
PEX13/123635342 [PEX13] is linked to PEX14 (relation type not given).

[Genes]
123620157: dehydrogenase/reductase SDR family member 4 [K11147; EC 1.1.-.-]
PIPOX (123620253): peroxisomal sarcosine oxidase [K00306; EC 1.5.3.1, 1.5.3.7]
NOS2 (123620296): nitric oxide synthase, inducible [K13241; EC 1.14.13.39]
PEX12 (123620342): peroxisome assembly protein 12 isoform X1 [K13345]
HAO1 (123622049): hydroxyacid oxidase 1 [K11517; EC 1.1.3.15]
ACOX3 (123622139): peroxisomal acyl-coenzyme A oxidase 3 isoform X1 [K00232; EC 1.3.3.6]
ACOT8 (123622172): acyl-coenzyme A thioesterase 8 isoform X1 [K11992; EC 3.1.2.27]
PXMP4 (123622431): peroxisomal membrane protein 4 isoform X1 [K13350]
SLC27A2 (123622525): very long-chain acyl-CoA synthetase [K08746; EC 6.2.1.-, 6.2.1.3]
ACOX2 (123623526): LOW QUALITY PROTEIN: peroxisomal acyl-coenzyme A oxidase 2 [K10214; EC 1.17.99.3]
NUDT19 (123624133): acyl-coenzyme A diphosphatase NUDT19 [K13355; EC 3.6.1.77]
ECH1 (123624363): LOW QUALITY PROTEIN: delta(3,5)-Delta(2,4)-dienoyl-CoA isomerase, mitochondrial [K12663; EC 5.3.3.21]
MLYCD (123625029): malonyl-CoA decarboxylase, mitochondrial [K01578; EC 4.1.1.9]
NUDT7 (123625253): peroxisomal coenzyme A diphosphatase NUDT7 [K17879; EC 3.6.1.77]
PHYH (123625254): phytanoyl-CoA dioxygenase, peroxisomal isoform X1 [K00477; EC 1.14.11.18]
MVK (123625890): mevalonate kinase isoform X1 [K00869; EC 2.7.1.36]
DAO (123625902): D-amino-acid oxidase isoform X1 [K00273; EC 1.4.3.3]
EPHX2 (123626651): bifunctional epoxide hydrolase 2 isoform X1 [K08726; EC 3.3.2.10, 3.1.3.76]
ACAA1 (123627146): 3-ketoacyl-CoA thiolase, peroxisomal isoform X1 [K07513; EC 2.3.1.16]
GNPAT (123627600): dihydroxyacetone phosphate acyltransferase isoform X1 [K00649; EC 2.3.1.42]
ABCD1 (123628458): ATP-binding cassette sub-family D member 1 isoform X1 [K05675; EC 7.6.2.4]
HACL1 (123628571): 2-hydroxyacyl-CoA lyase 1 isoform X1 [K12261; EC 4.1.2.63]
ACSL4 (123628707): long-chain-fatty-acid--CoA ligase 4 isoform X1 [K01897; EC 6.2.1.3]
PEX5L (123630292): PEX5-related protein isoform X1 [K13342]
EHHADH (123630345): peroxisomal bifunctional enzyme isoform X1 [K07514; EC 4.2.1.17, 1.1.1.35, 5.3.3.8]
SOD1 (123630679): superoxide dismutase [Cu-Zn] [K04565; EC 1.15.1.1]
DECR2 (123631387): peroxisomal 2,4-dienoyl-CoA reductase [(3E)-enoyl-CoA-producing] isoform X1 [K13237; EC 1.3.1.124]
PEX6 (123631891): peroxisome biogenesis factor 6 [K13339; EC 3.6.4.-]
HMGCLL1 (123632109): 3-hydroxymethyl-3-methylglutaryl-CoA lyase, cytoplasmic isoform X1 [K01640; EC 4.1.3.4]
MPV17L (123632409): mpv17-like protein isoform X1 [K13349]
DDO (123633160): D-aspartate oxidase isoform X1 [K00272; EC 1.4.3.1]
PEX7 (123633304): peroxisomal biogenesis factor 7 [K13341]
PEX3 (123633329): peroxisomal biogenesis factor 3 isoform X1 [K13336]
SOD2 (123633424): superoxide dismutase [Mn], mitochondrial [K04564; EC 1.15.1.1]
PEX11B (123633880): peroxisomal membrane protein 11B isoform X1 [K13352]
PMVK (123634035): phosphomevalonate kinase [K13273; EC 2.7.4.2]
PRDX1 (123634203): peroxiredoxin-1 [K13279; EC 1.11.1.24]
HMGCL (123634418): hydroxymethylglutaryl-CoA lyase, mitochondrial isoform X1 [K01640; EC 4.1.3.4]
PEX14 (123634488): peroxisomal membrane protein PEX14 isoform X1 [K13343]
HAO2 (123635117): hydroxyacid oxidase 2 [K11517; EC 1.1.3.15]
PEX19 (123635190): peroxisomal biogenesis factor 19 isoform X1 [K13337]
PEX11G (123635244): peroxisomal membrane protein 11C [K13353]
123635342: peroxin-13 [K13344]
ABCD3 (123635379): ATP-binding cassette sub-family D member 3 isoform X1 [K05677; EC 7.6.2.4]
SCP2 (123635639): sterol carrier protein 2 [K08764; EC 2.3.1.176]
PEX10 (123635991): peroxisome biogenesis factor 10 isoform X1 [K13346; EC 2.3.2.27]
MPV17 (123636726): protein Mpv17 [K13348]
XDH (123636770): xanthine dehydrogenase/oxidase isoform X1 [K00106; EC 1.17.1.4, 1.17.3.2]
PEX13 (123636944): peroxisome biogenesis factor 13 [K13344]
ACSL6 (123637743): long-chain-fatty-acid--CoA ligase 6 [K01897; EC 6.2.1.3]
ECI2 (123638190): enoyl-CoA delta isomerase 2 isoform X1 [K13239; EC 5.3.3.8]
ACSL1 (123638641): long-chain-fatty-acid--CoA ligase 1 isoform X1 [K01897; EC 6.2.1.3]
MPV17L2 (123639736): mpv17-like protein 2 isoform X1 [K13348]
ABCD2 (123639856): ATP-binding cassette sub-family D member 2 [K05676; EC 7.6.2.4]
FAR2 (123639890): fatty acyl-CoA reductase 2 isoform X1 [K13356; EC 1.2.1.84]
PEX5 (123640077): peroxisomal biogenesis factor 5 isoform X1 [K13342]
PEX26 (123640172): LOW QUALITY PROTEIN: peroxisome assembly protein 26 [K13340]
SLC25A17 (123640323): peroxisomal membrane protein PMP34 [K13354]
PRDX5 (123641423): peroxiredoxin-5, mitochondrial isoform X1 [K11187; EC 1.11.1.24]
FAR1 (123642464): fatty acyl-CoA reductase 1 isoform X1 [K13356; EC 1.2.1.84]
CAT (123642582): catalase [K03781; EC 1.11.1.6]
PEX16 (123642638): peroxisomal biogenesis factor 16 isoform X1 [K13335]
PECR (123643624): peroxisomal trans-2-enoyl-CoA reductase [K07753; EC 1.3.1.38]
AGPS (123643695): alkyldihydroxyacetonephosphate synthase, peroxisomal isoform X1 [K00803; EC 2.5.1.26]
AGXT (123643951): serine--pyruvate aminotransferase [K00830; EC 2.6.1.44, 2.6.1.45, 2.6.1.51]
IDH1 (123644061): isocitrate dehydrogenase [NADP] cytoplasmic [K00031; EC 1.1.1.42]
ACSL3 (123644153): fatty acid CoA ligase Acsl3 [K01897; EC 6.2.1.3]
PEX2 (123644619): peroxisome biogenesis factor 2 [K06664; EC 2.3.2.27, 2.3.2.36]
IDH2 (123645128): isocitrate dehydrogenase [NADP], mitochondrial [K00031; EC 1.1.1.42]
PEX11A (123645141): peroxisomal membrane protein 11A isoform X1 [K13351]
BAAT (123645821): bile acid-CoA:amino acid N-acyltransferase [K00659; EC 2.3.1.65, 3.1.2.27, 3.1.2.2]
CRAT (123646374): carnitine O-acetyltransferase isoform X1 [K00624; EC 2.3.1.7]
ABCD4 (123646753): lysosomal cobalamin transporter ABCD4 isoform X1 [K05678; EC 7.6.2.8]
PEX1 (123647168): peroxisome biogenesis factor 1 isoform X1 [K13338; EC 3.6.4.-]
CROT (123647325): peroxisomal carnitine O-octanoyltransferase isoform X1 [K05940; EC 2.3.1.137]
GSTK1 (123647586): glutathione S-transferase kappa 1 isoform X1 [K13299; EC 2.5.1.18]
AMACR (123648086): alpha-methylacyl-CoA racemase isoform X1 [K01796; EC 5.1.99.4]
HSD17B4 (123648404): peroxisomal multifunctional enzyme type 2 isoform X1 [K12405; EC 1.1.1.-, 4.2.1.107, 4.2.1.119]
NUDT12 (123648663): NAD-capped RNA hydrolase NUDT12 [K03426; EC 3.6.1.22]
ACSL5 (123649868): long-chain-fatty-acid--CoA ligase 5 isoform X1 [K01897; EC 6.2.1.3]
PAOX (123650190): peroxisomal N(1)-acetyl-spermine/spermidine oxidase [K00308; EC 1.5.3.13]
NUDT13 (123650362): NAD(P)H pyrophosphatase NUDT13, mitochondrial isoform X1 [K03426; EC 3.6.1.22]
ACOX1 (123650816): peroxisomal acyl-coenzyme A oxidase 1 isoform X1 [K00232; EC 1.3.3.6]

Name of this pathway: Peroxisome - Lemur catta (Ring-tailed lemur)
KEGG pathway lcat04146
Class: Cellular Processes > Transport and catabolism

Peroxisomes are essential organelles that play a key role in redox signalling and lipid homeostasis. They contribute to many crucial metabolic processes such as fatty acid oxidation, biosynthesis of ether lipids and free radical detoxification. The biogenesis of peroxisomes starts with the early peroxins PEX3, PEX16 and PEX19 and proceeds via several steps. The import of membrane proteins into peroxisomes needs PEX19 for recognition, targeting and insertion via docking at PEX3. Matrix proteins in the cytosol are recognized by peroxisomal targeting signals (PTS) and transported to the docking complex at the peroxisomal membrane. Peroxisomes' deficiencies lead to severe and often fatal inherited peroxisomal disorders (PD). PDs are usually classified in two groups. The first group is disorders of peroxisome biogenesis which include Zellweger syndrome, and the second group is single peroxisomal enzyme deficiencies.

[Related pathways]
Fatty acid degradation; Primary bile acid biosynthesis; Purine metabolism; Glycerophospholipid metabolism; Ether lipid metabolism; Retinol metabolism; Terpenoid backbone biosynthesis; PPAR signaling pathway
